Organism: Clostridium ultunense Esp, genome GCF_900120235.1 (Tissierellia); 11 of 15 orthologous groups of one pathway present.

- AccB, Biotin carboxyl carrier protein (COG0511): CUESP1_RS14665 (WP_005583048.1, 135 aa)
- FabD, Malonyl CoA-acyl carrier protein transacylase (COG0331; EC 2.3.1.39): CUESP1_RS00500 (WP_005583275.1, 319 aa)
- FabH, 3-oxoacyl-[acyl-carrier-protein] synthase III (COG0332; EC 2.3.1.41;EC 2.3.1.180): CUESP1_RS00490 (WP_005583273.1, 331 aa), CUESP1_RS02215 (WP_005585181.1, 514 aa), CUESP1_RS02765 (WP_025640447.1, 343 aa)
- FabG, 3-oxoacyl-[acyl-carrier-protein] reductase (COG1028; EC 1.1.1.100): CUESP1_RS00505 (WP_005583276.1, 247 aa), CUESP1_RS02690 (WP_005589171.1, 253 aa), CUESP1_RS02770 (WP_005588613.1, 246 aa), CUESP1_RS05155 (WP_005584419.1, 262 aa), CUESP1_RS10170 (WP_025641592.1, 306 aa), CUESP1_RS11965 (WP_005583309.1, 254 aa)
- FabA, 3-hydroxymyristoyl/3-hydroxydecanoyl-[acyl carrier protein] dehydratase (COG0764; EC 4.2.1.59): CUESP1_RS00485 (WP_025640207.1, 140 aa)
- FabB, 3-oxoacyl-[acyl-carrier-protein] synthase (COG0304; EC 2.3.1.41): CUESP1_RS00515 (WP_025640209.1, 412 aa)
- PaaJ, Acetyl-CoA acetyltransferase (COG0183; EC 2.3.1.9): CUESP1_RS05640 (WP_005584590.1, 393 aa)
- FadB, 3-hydroxyacyl-CoA dehydrogenase (COG1250; EC 1.1.1.35): CUESP1_RS02700 (WP_005589168.1, 315 aa), CUESP1_RS14380 (WP_005587634.1, 284 aa)
- CaiD, Enoyl-CoA hydratase/carnithine racemase (COG1024; EC 4.2.1.17;EC 4.2.1.149): CUESP1_RS14385 (WP_005587635.1, 259 aa)
- CaiA, Acyl-CoA dehydrogenase (COG1960; EC 1.3.99.-): CUESP1_RS06305 (WP_005584474.1, 379 aa)
- AcpP, Acyl carrier protein (COG0236): CUESP1_RS00510 (WP_005583277.1, 78 aa), CUESP1_RS07515 (WP_005583353.1, 76 aa)
Not found in this genome: AccA (COG0825), AccC (COG0439), AccD (COG0777), FabI (COG0623)

Pathway or system: Fatty acids biosynthesis.
